Cyanoamino acid metabolism - Arachidicoccus ginsenosidivorans
KEGG pathway agi00460
Organism: Arachidicoccus ginsenosidivorans (Prokaryotes > Bacteria > Bacteroidota > Arachidicoccus)
Projected from a reference pathway through KEGG orthologs, so not all of it need apply to this organism.
Class: Metabolism > Metabolism of other amino acids

Reactions:
  L-Asparagine => L-Aspartate. L-Asparagine + H2O <=> L-Aspartate + Ammonia (R00485, EC 3.5.1.1). Catalysed by L-asparaginase: FSB73_18965.
  Dhurrin => (S)-4-Hydroxymandelonitrile. Dhurrin + H2O <=> (S)-4-Hydroxymandelonitrile + beta-D-Glucose (R10035, EC 3.2.1.21). Catalysed by beta-glucosidase: FSB73_18290, bglX (FSB73_19775), FSB73_07670, FSB73_08235.
  Glycine <=> L-Serine. 5,10-Methylenetetrahydrofolate + Glycine + H2O <=> Tetrahydrofolate + L-Serine (R00945, EC 2.1.2.1). Catalysed by glycine hydroxymethyltransferase: FSB73_12675.
  Prunasin => Mandelonitrile. Prunasin + H2O <=> Mandelonitrile + D-Glucose (R02558, EC 3.2.1.21). Catalysed by beta-glucosidase: FSB73_18290, bglX, FSB73_07670, FSB73_08235.
  Amygdalin => Prunasin. Prunasin + D-Glucose <=> Amygdalin + H2O (R02985, EC 3.2.1.21). Catalysed by beta-glucosidase: FSB73_18290, bglX, FSB73_07670, FSB73_08235.
  Lotaustralin => (2R)-2-Hydroxy-2-methylbutanenitrile. Lotaustralin + H2O <=> (2R)-2-Hydroxy-2-methylbutanenitrile + beta-D-Glucose (R10039, EC 3.2.1.21). Catalysed by beta-glucosidase: FSB73_18290, bglX, FSB73_07670, FSB73_08235.
  Linamarin => Acetone cyanohydrin. Linamarin + H2O <=> Acetone cyanohydrin + beta-D-Glucose (R10040, EC 3.2.1.21). Catalysed by beta-glucosidase: FSB73_18290, bglX, FSB73_07670, FSB73_08235.
